Pathway: Alanine, aspartate and glutamate metabolism - Methylobacterium nodulans
KEGG pathway mno00250
Organism: Methylobacterium nodulans (Prokaryotes > Bacteria > Alphaproteobacteria > Methylobacterium)
Projected from a reference pathway through KEGG orthologs, so not all of it need apply to this organism.
Class: Metabolism > Amino acid metabolism

## GABA (gamma-Aminobutyrate) shunt (module M00027, partly present)
Step 1: L-Glutamate => 4-Aminobutanoate. Reaction R00261. No gene is listed for this step.
Step 2: 4-Aminobutanoate <=> Succinate semialdehyde. 4-Aminobutanoate + Pyruvate <=> Succinate semialdehyde + L-Alanine (R10178, EC 2.6.1.96). Catalysed by 4-aminobutyrate---pyruvate transaminase: Mnod_5513.
Step 3: Succinate semialdehyde => Succinate. Succinate semialdehyde + NAD+ + H2O <=> Succinate + NADH + H+ (R00713, EC 1.2.1.16). Catalysed by succinate-semialdehyde dehydrogenase / glutarate-semialdehyde dehydrogenase: Mnod_4681, Mnod_0746, Mnod_3971, Mnod_8306, Mnod_3732, Mnod_3956. Alternatively: Succinate semialdehyde + NADP+ + H2O <=> Succinate + NADPH + H+ (R00714, EC 1.2.1.16, 1.2.1.79). Catalysed by succinate-semialdehyde dehydrogenase / glutarate-semialdehyde dehydrogenase: Mnod_4681, Mnod_0746, Mnod_3971, Mnod_8306, Mnod_3732, Mnod_3956.

## Further reactions
L-Glutamate <=> Ammonia + 2-Oxoglutarate. L-Glutamate + NAD+ + H2O <=> 2-Oxoglutarate + Ammonia + NADH + H+ (R00243, EC 1.4.1.2, 1.4.1.3). Catalysed by glutamate dehydrogenase (NAD(P)+): Mnod_0895; glutamate dehydrogenase: Mnod_4521.
L-Glutamate <=> Ammonia + 2-Oxoglutarate. L-Glutamate + NADP+ + H2O <=> 2-Oxoglutarate + Ammonia + NADPH + H+ (R00248, EC 1.4.1.13, 1.4.1.3). Catalysed by glutamate dehydrogenase (NAD(P)+): Mnod_0895; glutamate synthase (NADPH) large chain: Mnod_1170; glutamate synthase (NADPH) small chain: Mnod_1172.
L-Glutamine + 2-Oxoglutarate => L-Glutamate. 2 L-Glutamate + NADP+ <=> L-Glutamine + 2-Oxoglutarate + NADPH + H+ (R00114, EC 1.4.1.13). Catalysed by glutamate synthase (NADPH) large chain: Mnod_1170; glutamate synthase (NADPH) small chain: Mnod_1172.
L-Glutamate => L-Glutamine. ATP + L-Glutamate + Ammonia <=> ADP + Orthophosphate + L-Glutamine (R00253, EC 6.3.1.2). Catalysed by glutamine synthetase: Mnod_3383, Mnod_4507, Mnod_8463, Mnod_7410.
L-Glutamine => Ammonia + L-Glutamate. L-Glutamine + H2O <=> L-Glutamate + Ammonia (R00256, EC 3.5.1.2, 3.5.1.38, 6.3.5.5). Catalysed by glutaminase: Mnod_4504; carbamoyl-phosphate synthase large subunit: Mnod_4422; carbamoyl-phosphate synthase small subunit: Mnod_4526; glutamin-(asparagin-)ase: Mnod_5349; phosphoribosylformylglycinamidine synthase subunit PurQ / glutaminase: Mnod_1674.
L-Glutamine => Carbamoyl phosphate. 2 ATP + L-Glutamine + HCO3- + H2O <=> 2 ADP + Orthophosphate + L-Glutamate + Carbamoyl phosphate (R00575, EC 6.3.5.5). Catalysed by carbamoyl-phosphate synthase large subunit: Mnod_4422; carbamoyl-phosphate synthase small subunit: Mnod_4526.
L-Glutamine => D-Glucosamine 6-phosphate. L-Glutamine + D-Fructose 6-phosphate <=> L-Glutamate + D-Glucosamine 6-phosphate (R00768, EC 2.6.1.16). Catalysed by glutamine---fructose-6-phosphate transaminase (isomerizing): Mnod_1601, Mnod_1826.
L-Glutamine => 5-Phosphoribosylamine. 5-Phosphoribosylamine + Diphosphate + L-Glutamate <=> L-Glutamine + 5-Phospho-alpha-D-ribose 1-diphosphate + H2O (R01072, EC 2.4.2.14). Catalysed by amidophosphoribosyltransferase: Mnod_4629.
(S)-1-Pyrroline-5-carboxylate <=> L-Glutamate. (S)-1-Pyrroline-5-carboxylate + NAD+ + 2 H2O <=> L-Glutamate + NADH + H+ (R00707, EC 1.2.1.88). Catalysed by RHH-type transcriptional regulator, proline utilization regulon repressor / proline dehydrogenase / delta 1-pyrroline-5-carboxylate dehydrogenase: Mnod_1441.
(S)-1-Pyrroline-5-carboxylate <=> L-Glutamate. (S)-1-Pyrroline-5-carboxylate + NADP+ + 2 H2O <=> L-Glutamate + NADPH + H+ (R00708, EC 1.2.1.88). Catalysed by RHH-type transcriptional regulator, proline utilization regulon repressor / proline dehydrogenase / delta 1-pyrroline-5-carboxylate dehydrogenase: Mnod_1441.
L-Alanine => Pyruvate. L-Alanine + Glyoxylate <=> Pyruvate + Glycine (R00369, EC 2.6.1.44). Catalysed by alanine-glyoxylate transaminase / serine-glyoxylate transaminase / serine-pyruvate transaminase: Mnod_2767, Mnod_4911, Mnod_7112.
L-Aspartate <=> Oxaloacetate. L-Aspartate + 2-Oxoglutarate <=> Oxaloacetate + L-Glutamate (R00355, EC 2.6.1.1). Catalysed by aspartate aminotransferase: Mnod_0890, Mnod_1959, Mnod_8484.
L-Aspartate => Oxaloacetate. L-Aspartate + H2O + Oxygen <=> Oxaloacetate + Ammonia + Hydrogen peroxide (R00357, EC 1.4.3.16). Catalysed by L-aspartate oxidase: Mnod_0169.
L-Asparagine => L-Aspartate. L-Asparagine + H2O <=> L-Aspartate + Ammonia (R00485, EC 3.5.1.1, 3.5.1.38). Catalysed by L-asparaginase: Mnod_0303; glutamin-(asparagin-)ase: Mnod_5349.
L-Aspartate => Fumarate. L-Aspartate <=> Fumarate + Ammonia (R00490, EC 4.3.1.1). Catalysed by aspartate ammonia-lyase: Mnod_2072.
L-Aspartate <=> D-Aspartate (R00491, EC 5.1.1.13). Catalysed by aspartate racemase: Mnod_2741.
L-Aspartate <=> L-Asparagine. ATP + L-Aspartate + L-Glutamine + H2O <=> AMP + Diphosphate + L-Asparagine + L-Glutamate (R00578, EC 6.3.5.4). Catalysed by asparagine synthase (glutamine-hydrolysing): Mnod_6993, Mnod_0142, Mnod_7772.
L-Aspartate => N6-(1,2-Dicarboxyethyl)-AMP. GTP + IMP + L-Aspartate <=> GDP + Orthophosphate + N6-(1,2-Dicarboxyethyl)-AMP (R01135, EC 6.3.4.4). Catalysed by adenylosuccinate synthase: Mnod_7581.
N6-(1,2-Dicarboxyethyl)-AMP => Fumarate. N6-(1,2-Dicarboxyethyl)-AMP <=> Fumarate + AMP (R01083, EC 4.3.2.2). Catalysed by adenylosuccinate lyase: Mnod_7577.
L-Aspartate => N-Carbamoyl-L-aspartate. Carbamoyl phosphate + L-Aspartate <=> Orthophosphate + N-Carbamoyl-L-aspartate (R01397, EC 2.1.3.2). Catalysed by aspartate carbamoyltransferase catalytic subunit: Mnod_3310.
L-Aspartate => N-(L-Arginino)succinate. ATP + L-Citrulline + L-Aspartate <=> AMP + Diphosphate + N-(L-Arginino)succinate (R01954, EC 6.3.4.5). Catalysed by argininosuccinate synthase: Mnod_7386.
N-(L-Arginino)succinate => Fumarate. N-(L-Arginino)succinate <=> Fumarate + L-Arginine (R01086, EC 4.3.2.1). Catalysed by argininosuccinate lyase: Mnod_7298.
